Organism: Parahoeflea olei. Proteins placed by automatic annotation (unreviewed entries).

Sub-pathway: 7,8-dihydroneopterin triphosphate from GTP
Step 1 of 1: GTP cyclohydrolase I (EC 3.5.4.16). Genes: folE (AWJ14_20705, A0A1C1YZH4)
  GTP + H2O = 7,8-dihydroneopterin 3'-triphosphate + formate + H(+) [RHEA:17473]

Pathway: 7,8-dihydroneopterin triphosphate biosynthesis (cofactor biosynthesis) in Parahoeflea olei.
